# Chromatin organisation > post-translational histone modification > histone acetylation > NuA4 histone acetyltransferase complex > helicase component RVB

Organism: Solanum lycopersicum
Source: MapMan bin assignment (MapMan store resource 539)

Genes assigned to this bin (3):
- LOC101256745 (ruvB-like protein 1)
- Solyc06g062350
- LOC101262595 (uncharacterized LOC101262595)

Identifier: 12.3.2.1.4
Parent bin: Chromatin organisation > post-translational histone modification > histone acetylation > NuA4 histone acetyltransferase complex
